# Xylene degradation - Burkholderia cepacia DDS 7H-2
KEGG pathway bced00622
Organism: Burkholderia cepacia DDS 7H-2 (Prokaryotes > Bacteria > Betaproteobacteria > Burkholderia)
Derived from the reference map by orthology, which does not show that the pathway is active here.
Class: Metabolism > Xenobiotics biodegradation and metabolism

## Catechol meta-cleavage, catechol => acetyl-CoA / 4-methylcatechol => propanoyl-CoA (module M00569, complete in this genome)
1. Catechol => 2-Hydroxymuconate semialdehyde. Catechol + Oxygen <=> 2-Hydroxymuconate semialdehyde (R00816, EC 1.13.11.2). Catalysed by catechol 2,3-dioxygenase: DM42_4996.
2. 2-Hydroxymuconate semialdehyde => 2-Hydroxymuconate. 2-Hydroxymuconate semialdehyde + NAD+ + H2O <=> 2-Hydroxymuconate + NADH + H+ (R02762, EC 1.2.1.85). Catalysed by aminomuconate-semialdehyde/2-hydroxymuconate-6-semialdehyde dehydrogenase: DM42_4994.
3. 2-Hydroxymuconate <=> gamma-Oxalocrotonate (R03966, EC 5.3.2.6). Catalysed by 4-oxalocrotonate tautomerase: DM42_4200, dmpI (DM42_4444), xylH (DM42_4989), DM42_6129, DM42_6662.
4. gamma-Oxalocrotonate => 2-Hydroxy-2,4-pentadienoate. gamma-Oxalocrotonate <=> 2-Hydroxy-2,4-pentadienoate + CO2 (R02602, EC 4.1.1.77). Catalysed by 2-oxo-3-hexenedioate decarboxylase: dmpH (DM42_4990).
Alternative to steps 2-4: 2-Hydroxymuconate semialdehyde => 2-Hydroxy-2,4-pentadienoate. 2-Hydroxy-2,4-pentadienoate + Formate <=> 2-Hydroxymuconate semialdehyde + H2O (R02604, EC 3.7.1.9). Catalysed by 2-hydroxymuconate-semialdehyde hydrolase: xylF (DM42_4988).
5. 2-Hydroxy-2,4-pentadienoate => 4-Hydroxy-2-oxopentanoate. 2-Hydroxy-2,4-pentadienoate + H2O <=> 4-Hydroxy-2-oxopentanoate (R02601, EC 4.2.1.80). Catalysed by 2-oxopent-4-enoate/cis-2-oxohex-4-enoate hydratase: dmpE (DM42_4993), dmpE (DM42_6345).
6. 4-Hydroxy-2-oxopentanoate => Pyruvate + Acetaldehyde. Acetaldehyde + Pyruvate <=> 4-Hydroxy-2-oxopentanoate (R00750, EC 4.1.3.39). Catalysed by 4-hydroxy-2-oxovalerate/4-hydroxy-2-oxohexanoate aldolase: dmpG (DM42_4991), dmpG (DM42_6343).
7. Acetaldehyde <=> Acetyl-CoA. Acetaldehyde + CoA + NAD+ <=> Acetyl-CoA + NADH + H+ (R00228, EC 1.2.1.10). Catalysed by acetaldehyde/propanal dehydrogenase: DM42_4992, DM42_6344.
8. New starting compound: 4-Methylcatechol => 2-Hydroxy-5-methyl-cis,cis-muconic semialdehyde. 4-Methylcatechol + Oxygen <=> 2-Hydroxy-5-methyl-cis,cis-muconic semialdehyde (R05295, EC 1.13.11.2). Catalysed by catechol 2,3-dioxygenase: DM42_4996.
9. 2-Hydroxy-5-methyl-cis,cis-muconic semialdehyde => 2-Hydroxy-5-methyl-cis,cis-muconate. 2-Hydroxy-5-methyl-cis,cis-muconic semialdehyde + NAD+ + H2O <=> 2-Hydroxy-5-methyl-cis,cis-muconate + NADH + H+ (R05353, EC 1.2.1.85). Catalysed by aminomuconate-semialdehyde/2-hydroxymuconate-6-semialdehyde dehydrogenase: DM42_4994.
10. 2-Hydroxy-5-methyl-cis,cis-muconate <=> 2-Oxo-5-methyl-cis-muconate (R05389, EC 5.3.2.6). Catalysed by 4-oxalocrotonate tautomerase: DM42_4200, dmpI, xylH, DM42_6129, DM42_6662.
11. 2-Oxo-5-methyl-cis-muconate => 2-Hydroxy-cis-hex-2,4-dienoate. 2-Oxo-5-methyl-cis-muconate <=> 2-Hydroxy-cis-hex-2,4-dienoate + CO2 (R05374, EC 4.1.1.77). Catalysed by 2-oxo-3-hexenedioate decarboxylase: dmpH.
Alternative to steps 9-11: 2-Hydroxy-5-methyl-cis,cis-muconic semialdehyde => 2-Hydroxy-cis-hex-2,4-dienoate. 2-Hydroxy-5-methyl-cis,cis-muconic semialdehyde + H2O <=> Formate + 2-Hydroxy-cis-hex-2,4-dienoate (R05865, EC 3.7.1.9). Catalysed by 2-hydroxymuconate-semialdehyde hydrolase: xylF.
12. 2-Hydroxy-cis-hex-2,4-dienoate => 4-Hydroxy-2-oxohexanoic acid. 2-Hydroxy-cis-hex-2,4-dienoate + H2O <=> 4-Hydroxy-2-oxohexanoic acid (R05864, EC 4.2.1.132). Catalysed by 2-oxopent-4-enoate/cis-2-oxohex-4-enoate hydratase: dmpE.
13. 4-Hydroxy-2-oxohexanoic acid => Pyruvate + Propanal. Propanal + Pyruvate <=> 4-Hydroxy-2-oxohexanoic acid (R05298, EC 4.1.3.43). Catalysed by 4-hydroxy-2-oxovalerate/4-hydroxy-2-oxohexanoate aldolase: dmpG.
14. Propanal <=> Propanoyl-CoA. Propanal + NAD+ + CoA <=> Propanoyl-CoA + NADH + H+ (R09097, EC 1.2.1.87). Catalysed by acetaldehyde/propanal dehydrogenase: DM42_4992, DM42_6344.

## Benzoate degradation, benzoate => catechol / methylbenzoate => methylcatechol (module M00551, complete in this genome)
1. Benzoate => (1R,6S)-1,6-Dihydroxycyclohexa-2,4-diene-1-carboxylate. Benzoate + NADH + H+ + Oxygen <=> (1R,6S)-1,6-Dihydroxycyclohexa-2,4-diene-1-carboxylate + NAD+ (R05621, EC 1.14.12.10). Catalysed by benzoate/toluate 1,2-dioxygenase subunit alpha: cbdA (DM42_7060); benzoate/toluate 1,2-dioxygenase subunit beta: benB (DM42_7059); benzoate/toluate 1,2-dioxygenase reductase component: DM42_7058.
2. (1R,6S)-1,6-Dihydroxycyclohexa-2,4-diene-1-carboxylate => Catechol. (1R,6S)-1,6-Dihydroxycyclohexa-2,4-diene-1-carboxylate + NAD+ <=> Catechol + NADH + CO2 + H+ (R00813, EC 1.3.1.25). Catalysed by dihydroxycyclohexadiene carboxylate dehydrogenase: DM42_7057.
3. New starting compound: Toluate => cis-1,2-Dihydroxy-4-methylcyclohexa-3,5-diene-1-carboxylate. Toluate + Oxygen + NADH + H+ <=> cis-1,2-Dihydroxy-4-methylcyclohexa-3,5-diene-1-carboxylate + NAD+ (R05290, EC 1.14.12.-). Catalysed by benzoate/toluate 1,2-dioxygenase subunit alpha: cbdA; benzoate/toluate 1,2-dioxygenase subunit beta: benB; benzoate/toluate 1,2-dioxygenase reductase component: DM42_7058.
4. cis-1,2-Dihydroxy-4-methylcyclohexa-3,5-diene-1-carboxylate => 4-Methylcatechol. cis-1,2-Dihydroxy-4-methylcyclohexa-3,5-diene-1-carboxylate + NAD+ <=> 4-Methylcatechol + CO2 + NADH + H+ (R05292, EC 1.3.1.67). Catalysed by dihydroxycyclohexadiene carboxylate dehydrogenase: DM42_7057.
5. New starting compound: o-Toluate => 1,2-Dihydroxy-6-methylcyclohexa-3,5-dienecarboxylate. o-Toluate + Oxygen + NADH + H+ <=> 1,2-Dihydroxy-6-methylcyclohexa-3,5-dienecarboxylate + NAD+ (R05428, EC 1.14.12.-). Catalysed by benzoate/toluate 1,2-dioxygenase subunit alpha: cbdA; benzoate/toluate 1,2-dioxygenase subunit beta: benB; benzoate/toluate 1,2-dioxygenase reductase component: DM42_7058.
6. 1,2-Dihydroxy-6-methylcyclohexa-3,5-dienecarboxylate => 2,3-Dihydroxytoluene. 1,2-Dihydroxy-6-methylcyclohexa-3,5-dienecarboxylate + NAD+ <=> 2,3-Dihydroxytoluene + NADH + CO2 + H+ (R05314, EC 1.3.1.68). Catalysed by dihydroxycyclohexadiene carboxylate dehydrogenase: DM42_7057.
7. New starting compound: m-Methylbenzoate => 1,6-Dihydroxy-5-methylcyclohexa-2,4-dienecarboxylate. m-Methylbenzoate + NADH + Oxygen + H+ <=> 1,6-Dihydroxy-5-methylcyclohexa-2,4-dienecarboxylate + NAD+ (R05665, EC 1.14.12.-). Catalysed by benzoate/toluate 1,2-dioxygenase subunit alpha: cbdA; benzoate/toluate 1,2-dioxygenase subunit beta: benB; benzoate/toluate 1,2-dioxygenase reductase component: DM42_7058.
8. 1,6-Dihydroxy-5-methylcyclohexa-2,4-dienecarboxylate => 2,3-Dihydroxytoluene. 1,6-Dihydroxy-5-methylcyclohexa-2,4-dienecarboxylate + NAD+ <=> 2,3-Dihydroxytoluene + CO2 + NADH + H+ (R05309, EC 1.3.1.-). Catalysed by dihydroxycyclohexadiene carboxylate dehydrogenase: DM42_7057.

## Xylene degradation, xylene => methylbenzoate (module M00537, partly present)
1. p-Xylene => 4-Methylbenzyl alcohol. Reaction R05288. No gene is listed for this step.
2. 4-Methylbenzyl alcohol => p-Tolualdehyde. 4-Methylbenzyl alcohol + NAD+ <=> p-Tolualdehyde + NADH + H+ (R05282, EC 1.1.1.90). Catalysed by aryl-alcohol dehydrogenase: xylB (DM42_7069).
3. p-Tolualdehyde => Toluate. p-Tolualdehyde + NADP+ + H2O <=> Toluate + NADPH + H+ (R05289, EC 1.2.1.28). Catalysed by benzaldehyde dehydrogenase (NAD): DM42_2487, xylC (DM42_7068).
4. New starting compound: o-Xylene => 2-Methylbenzyl alcohol. Reaction R05442. No gene is listed for this step.
5. 2-Methylbenzyl alcohol => 2-Methylbenzaldehyde. 2-Methylbenzyl alcohol + NAD+ <=> 2-Methylbenzaldehyde + NADH + H+ (R05348, EC 1.1.1.90). Catalysed by aryl-alcohol dehydrogenase: xylB.
6. 2-Methylbenzaldehyde => o-Toluate. 2-Methylbenzaldehyde + NADP+ + H2O <=> o-Toluate + NADPH + H+ (R05663, EC 1.2.1.28). Catalysed by benzaldehyde dehydrogenase (NAD): DM42_2487, xylC.
7. New starting compound: m-Xylene => 3-Methylbenzyl alcohol. Reaction R05443. No gene is listed for this step.
8. 3-Methylbenzyl alcohol => 3-Methylbenzaldehyde. 3-Methylbenzyl alcohol + NAD+ <=> 3-Methylbenzaldehyde + NADH + H+ (R05347, EC 1.1.1.90). Catalysed by aryl-alcohol dehydrogenase: xylB.
9. 3-Methylbenzaldehyde => m-Methylbenzoate. 3-Methylbenzaldehyde + NADP+ + H2O <=> m-Methylbenzoate + NADPH + H+ (R05664, EC 1.2.1.28). Catalysed by benzaldehyde dehydrogenase (NAD): DM42_2487, xylC.

## Further reactions
Toluate => cis-1,2-Dihydroxy-4-methylcyclohexa-3,5-diene-1-carboxylate. Toluate + Oxygen + NADPH + H+ <=> cis-1,2-Dihydroxy-4-methylcyclohexa-3,5-diene-1-carboxylate + NADP+ (R05291, EC 1.14.12.-). Catalysed by benzoate/toluate 1,2-dioxygenase subunit alpha: cbdA; benzoate/toluate 1,2-dioxygenase subunit beta: benB; benzoate/toluate 1,2-dioxygenase reductase component: DM42_7058.
cis-1,2-Dihydroxy-4-methylcyclohexa-3,5-diene-1-carboxylate => 4-Methylcatechol. cis-1,2-Dihydroxy-4-methylcyclohexa-3,5-diene-1-carboxylate + NADP+ <=> 4-Methylcatechol + CO2 + NADPH + H+ (R05293, EC 1.3.1.67). Catalysed by dihydroxycyclohexadiene carboxylate dehydrogenase: DM42_7057.
2,3-Dihydroxytoluene => 2-Hydroxy-6-keto-2,4-heptadienoate. 2,3-Dihydroxytoluene + Oxygen <=> 2-Hydroxy-6-keto-2,4-heptadienoate (R04089, EC 1.13.11.2). Catalysed by catechol 2,3-dioxygenase: DM42_4996.

## Modules complete in this genome
Benzoate degradation, benzoate => catechol / methylbenzoate => methylcatechol (M00551)
Catechol meta-cleavage, catechol => acetyl-CoA / 4-methylcatechol => propanoyl-CoA (M00569)
